O-glycan degradation in Clostridium perfringens WAL 14572
Subsystem of AGORA2 Clostridium perfringens WAL 14572, a genome-scale metabolic model of Clostridium perfringens WAL 14572, version 2.01. It holds 5 reactions and 2 genes.

1. GD1b synthase (GD1BS)
   CMP-N-acetyl-beta-neuraminate(2-) + ganglioside GM1 ⇌ CMP + GD1b + proton  (cytosol)
   Genes: HMPREF9476_RS07105

2. GD2 synthase (GD2S)
   N-Acetyl-D-galactosaminyl-1,4-beta-N-acetylneuraminyl-2,3-alpha-D- galactosyl-1,4-beta-D-glucosylceramide + CMP-N-acetyl-beta-neuraminate(2-) ⇌ CMP + GD2 + proton  (cytosol)
   Genes: HMPREF9476_RS07105

3. GQ1 synthase (GQ1S)
   CMP-N-acetyl-beta-neuraminate(2-) + GT1a ⇌ CMP + GQ1 + proton  (cytosol)
   Genes: HMPREF9476_RS07105

4. GT1b synthase (GT1BS)
   CMP-N-acetyl-beta-neuraminate(2-) + N-acetylneuraminosyl-D-galactosyl-N-acetyl-D-galactosaminyl-(N-acetylneuraminosyl)-D-galactosyl-D-glucosylceramide dianion ⇌ CMP + GT1b + proton  (cytosol)
   Genes: HMPREF9476_RS07105

5. Sialidase, Cytosol (Neu2) (NEU23)
   GT1b + Water → N-acetylneuraminate + GD1b  (cytosol)
   Genes: HMPREF9476_RS11525